Ligand: FGF6
Organism: Callithrix jacchus

Receptors in cell-cell communication lists:
- FGFR1: listed by ConnectomeDB2025; inferred from the human pair; PMID 8663044
- FGFR2: listed by ConnectomeDB2025; inferred from the human pair; PMID 8663044
- FGFR3: listed by ConnectomeDB2025; inferred from the human pair; PMID 8663044
- FGFR4: listed by ConnectomeDB2025; inferred from the human pair; PMID 1385111, 8663044